# Multi-process regulation > ROP-GTPase regulatory system > RopGAP GTPase-activating activities > ROP-activating protein (RenGAP)

Organism: Glycine max
Source: MapMan bin assignment (MapMan store resource 533)

Genes assigned to this bin (5):
glyma.15g176800, LOC100796201, LOC100817373, LOC100817923, LOC100820132

Identifier: 27.5.2.2
Parent bin: Multi-process regulation > ROP-GTPase regulatory system > RopGAP GTPase-activating activities
